GMP biosynthesis in Anaerococcus obesiensis

Class: Purine metabolism. Proteins placed by automatic annotation (unreviewed entries).

Sub-pathway: GMP from XMP (L-Gln route)
Step 1 of 1: GMP synthase (glutamine-hydrolyzing) (EC 6.3.5.2). Genes: guaA (I6H46_01030, A0A7T7ZW33)
  XMP + L-glutamine + ATP + H2O = GMP + L-glutamate + AMP + diphosphate + 2 H(+) [RHEA:11680]
